Valine, leucine and isoleucine biosynthesis in Feifania hominis
Subsystem of 2763660.3 (emmamglass/ProbioticsAndWomensHealth), a genome-scale metabolic model of Feifania hominis. It holds 17 reactions and 12 genes.
The model file names no subsystems; reactions are grouped by the subsystem or pathway that their identifiers have in BiGG, VMH, KEGG or MetaCyc, so a group may be only a fragment of its pathway.
Identifiers like drt:Dret_1661 are KEGG genes, often of other species, which seem to stand in for this genome's matching genes.

1. (S)-2-acetolactate pyruvate-lyase (carboxylating) (rxn30334_c), EC 2.2.1.6, 4.1.3.18
   2 Pyruvate + H+ → CO2 + (2S)-2-hydroxy-2-methyl-3-oxobutanoate  (cytosol)
   Genes: drt:Dret_1661 or rgn:RGna_01420 or ccel:CCDG5_1119 or phh:AFB00_21630 or psee:FRP1_13370

2. (R)-2,3-Dihydroxy-3-methylbutanoate:NADP+ oxidoreductase (isomerizing) (rxn35351_c), EC 1.1.1.86
   NADPH + H+ + (2S)-2-hydroxy-2-methyl-3-oxobutanoate ⇌ (2R)-2,3-dihydroxy-3-methylbutanoate + NADP  (cytosol)
   Genes: cpy:Cphy_3020

3. (R)-2,3-Dihydroxy-3-methylbutanoate hydro-lyase (rxn35527_c), EC 4.2.1.9
   (2R)-2,3-dihydroxy-3-methylbutanoate → H2O + 3-Methyl-2-oxobutanoate  (cytosol)
   Genes: cct:CC1_34240

4. 2-Isopropylmalate Synthase (rxn30151_c), EC 2.3.3.13, 4.1.3.12
   3-Methyl-2-oxobutanoate + H2O + Acetyl-CoA → 2-Isopropylmalate + CoA + H+  (cytosol)
   Genes: ccel:CCDG5_1117

5. Isopropylmalate Isomerase (rxn27543_c), EC 4.2.1.33
   2-Isopropylmalate ⇌ 2-Isopropylmaleate + H2O  (cytosol)
   Genes: cthd:CDO33_00830 or brm:Bmur_2221

6. Isopropylmalate Isomerase (rxn33015_c), EC 4.2.1.33
   3-Isopropylmalate ⇌ H2O + 2-Isopropylmaleate  (cytosol)
   Genes: cthd:CDO33_00830 or brm:Bmur_2221

7. Valine--Pyruvate Aminotransferase (rxn29946_c), EC 2.6.1.66
   L-Valine + Pyruvate ⇌ L-Alanine + 3-Methyl-2-oxobutanoate  (cytosol)
   Genes: emu:EMQU_1144

8. (S)-2-Acetolactate methylmutase (rxn32500_c), EC 1.1.1.86, 5.4.99.3
   (2S)-2-hydroxy-2-methyl-3-oxobutanoate ⇌ 2-Oxo-3-hydroxyisovalerate  (cytosol)
   Genes: cpy:Cphy_3020

9. (R)-2,3-Dihydroxy-3-methylbutanoate:NADP+ oxidoreductase (rxn31783_c), EC 1.1.1.86
   NADP + 2,3-Dihydroxy-isovalerate ⇌ NADPH + H+ + 2-Oxo-3-hydroxyisovalerate  (cytosol)
   Genes: cpy:Cphy_3020

10. (R)-2,3-Dihydroxy-3-methylpentanoate:NADP+ oxidoreductase (rxn31982_c), EC 1.1.1.86
   2,3-Dihydroxy-3-methylvalerate + NADP ⇌ NADPH + H+ + (R)-3-Hydroxy-3-methyl-2-oxopentanoate  (cytosol)
   Genes: cpy:Cphy_3020

11. (S)-2-Aceto-2-hydroxybutanoate:NADP+ oxidoreductase (isomerizing) (rxn32798_c), EC 1.1.1.86, 5.4.99.3
   2-Aceto-2-hydroxybutanoate ⇌ (R)-3-Hydroxy-3-methyl-2-oxopentanoate  (cytosol)
   Genes: cpy:Cphy_3020

12. (R)-2-Methylmalate Hydro-Lyase (rxn32196_c), EC 4.2.1.35
   D-Citramalate ⇌ H2O + Citraconate  (cytosol)
   Genes: cthd:CDO33_00830 or brm:Bmur_2221

13. 2-methylmaleate hydratase (rxn33387_c)
   Citraconate + H2O ⇌ D-erythro-3-Methylmalate  (cytosol)
   Genes: cthd:CDO33_00830 or brm:Bmur_2221

14. (2R,3S)-3-methylmalate:NAD+ oxidoreductase (rxn32091_c), EC 1.1.1.85
   NAD + D-erythro-3-Methylmalate → NADH + CO2 + 2-Oxobutyrate  (cytosol)
   Genes: ciu:G4D55_12610

15. Acetolactate Synthase (rxn27667_c), EC 2.2.1.6
   Pyruvate + H+ + 2-Oxobutyrate ⇌ CO2 + 2-Aceto-2-hydroxybutanoate  (cytosol)
   Genes: drt:Dret_1661 or rgn:RGna_01420 or ccel:CCDG5_1119 or phh:AFB00_21630 or psee:FRP1_13370

16. (2R,3S)-3-isopropylmalate:NAD+ oxidoreductase (rxn37956_c), EC 1.1.1.85
   NAD + 3-Isopropylmalate ⇌ 2-isopropyl-3-oxosuccinate + NADH + H+  (cytosol)
   Genes: ciu:G4D55_12610

17. Dihydroxy-Acid Dehydratase (rxn27818_c), EC 4.2.1.9
   2,3-Dihydroxy-3-methylvalerate → H2O + 3MOP  (cytosol)
   Genes: cct:CC1_34240